Organism: Bradyrhizobium daqingense. Proteins placed by automatic annotation (unreviewed entries).

Member: ethanolamine ammonia-lyase (EC 4.3.1.7). Genes: eutC (IQ17_00320, A0A562LU58), eutB (IQ17_00322, A0A562LU95)
  ethanolamine = acetaldehyde + NH4(+) [RHEA:15313]

Pathway: ethanolamine degradation (amine and polyamine degradation) in Bradyrhizobium daqingense.
